One subsystem of EMBL GEMs Marinibacterium profundimaris 22II1 22F33, a genome-scale metabolic model of Marinibacterium profundimaris 22II1 22F33: 3 reactions and 5 genes.
The model file names no subsystems; reactions are grouped by the subsystem or pathway that their identifiers have in BiGG, VMH, KEGG or MetaCyc, so a group may be only a fragment of its pathway.

1. Choline dehydrogenase, EC 1.1.1.1
   Choline + NAD+ → Betaine aldehyde + H+ + NADH  (cytosol)
   Genes: WP_088650695.1 or WP_088651428.1 or WP_088652786.1

2. D amino acid oxidase, EC 1.4.3.3
   D-Alanine + H2O + O2 → Hydrogen peroxide + Ammonium + Pyruvate  (cytosol)
   Genes: WP_088651408.1

3. G glutamyltransferase, EC 2.3.2.2
   L-Alanine + Reduced glutathione → Cys-Gly + 5 L Glutamyl L alanine  (cytosol)
   Genes: WP_088650550.1

Subsystem: Other Amino Acid Metabolism